Target: Amacr
Organism: Mus musculus (translated from human by orthology)
Identifier: O09174
Protein name: Alpha-methylacyl-CoA racemase

Regulation collected from pathway and interaction resources:
Ar (Androgen receptor) regulates transcription of Amacr [HTRIdb; PMID 20610535]
Cebpb (CCAAT/enhancer-binding protein beta) induces transcription of Amacr [ORegAnno, DoRothEA confidence D; PMID 15755877]
Sp1 induces transcription of Amacr [ExTRI, NTNU.Curated, TRRUST, DoRothEA confidence D; PMID 19148275]
Zfp202 represses transcription of Amacr [ExTRI, NTNU.Curated, TRRUST, DoRothEA confidence D; PMID 19148275]